beta-Alanine metabolism - Cryptococcus gattii
KEGG pathway cgi00410
Organism: Cryptococcus gattii (Eukaryotes > Fungi > Basidiomycetes > Tremellomycetes)
Derived from the reference map by orthology, which does not show that the pathway is active here.
Class: Metabolism > Metabolism of other amino acids

Malonate semialdehyde pathway, propanoyl-CoA => acetyl-CoA (module M00013, partly present):
(1) Propanoyl-CoA <=> Propenoyl-CoA. Propanoyl-CoA + Oxygen <=> Propenoyl-CoA + Hydrogen peroxide (R12356, EC 1.3.3.6). Catalysed by acyl-CoA oxidase: CGB_G6390W.
(2) Propenoyl-CoA <=> 3-Hydroxypropionyl-CoA. 3-Hydroxypropionyl-CoA <=> Propenoyl-CoA + H2O (R03045, EC 4.2.1.17, 4.2.1.-). Catalysed by enoyl-CoA hydratase: CGB_H0630W; multifunctional beta-oxidation protein: CGB_F3260W.
(3) 3-Hydroxypropionyl-CoA <=> 3-Hydroxypropanoate. 3-Hydroxypropanoate + CoA <=> 3-Hydroxypropionyl-CoA + H2O (R03158, EC 3.1.2.4). Catalysed by 3-hydroxyisobutyryl-CoA hydrolase: CGB_B3420C.
(4) 3-Hydroxypropanoate <=> 3-Oxopropanoate. Reaction R01608. No gene is listed for this step.
(5) 3-Oxopropanoate => Acetyl-CoA. 3-Oxopropanoate + CoA + NAD+ <=> Acetyl-CoA + CO2 + NADH + H+ (R00705, EC 1.2.1.18, 1.2.1.27). Catalysed by malonate-semialdehyde dehydrogenase (acetylating) / methylmalonate-semialdehyde dehydrogenase: CGB_D4440C, CGB_H3010C. Alternatively: 3-Oxopropanoate + CoA + NADP+ <=> Acetyl-CoA + CO2 + NADPH + H+ (R00706, EC 1.2.1.18). Catalysed by malonate-semialdehyde dehydrogenase (acetylating) / methylmalonate-semialdehyde dehydrogenase: CGB_D4440C, CGB_H3010C.

Further reactions:
beta-Alanine <=> 3-Oxopropanoate. beta-Alanine + 2-Oxoglutarate <=> 3-Oxopropanoate + L-Glutamate (R00908, EC 2.6.1.19). Catalysed by 4-aminobutyrate aminotransferase: CGB_C6790W; 4-aminobutyrate aminotransferase / (S)-3-amino-2-methylpropionate transaminase: CGB_D4450W, CGB_E2380C.
beta-Alanine => Pantothenate. ATP + (R)-Pantoate + beta-Alanine <=> AMP + Diphosphate + Pantothenate (R02473, EC 6.3.2.1). Catalysed by pantoate--beta-alanine ligase: CGB_I1230W.
L-Aspartate => beta-Alanine. L-Aspartate <=> beta-Alanine + CO2 (R00489, EC 4.1.1.15). Catalysed by glutamate decarboxylase: CGB_J0580C.
5,6-Dihydrouracil <=> 3-Ureidopropionate. 5,6-Dihydrouracil + H2O <=> 3-Ureidopropionate (R02269, EC 3.5.2.2). Catalysed by dihydropyrimidinase: CGB_F4660C.
3-Aminopropanal => beta-Alanine. 3-Aminopropanal + NAD+ + H2O <=> beta-Alanine + NADH + H+ (R00904, EC 1.2.1.3). Catalysed by aldehyde dehydrogenase (NAD+): CGB_D1930W, CGB_D4470W, CGB_F1340C, CGB_M0210C; aldehyde dehydrogenase family 7 member A1: CGB_A8240C.
4-Aminobutyraldehyde => 4-Aminobutanoate. 4-Aminobutyraldehyde + NAD+ + H2O <=> 4-Aminobutanoate + NADH + H+ (R02549, EC 1.2.1.3). Catalysed by aldehyde dehydrogenase (NAD+): CGB_D1930W, CGB_D4470W, CGB_F1340C, CGB_M0210C; aldehyde dehydrogenase family 7 member A1: CGB_A8240C.
1,3-Diaminopropane => 3-Aminopropanal. 1,3-Diaminopropane + Oxygen + H2O <=> 3-Aminopropanal + Ammonia + Hydrogen peroxide (R03139, EC 1.4.3.21). Catalysed by primary-amine oxidase: CGB_D2000W, CGB_G5250W.

Compounds on the reference map, across all species:
Acetyl-CoA; L-Aspartate; Malonyl-CoA; beta-Alanine; Propanoyl-CoA; Uracil; L-Histidine; 3-Oxopropanoate; Spermidine; 4-Aminobutanoate; Malonate; Carnosine; 5,6-Dihydrouracil; 4-Aminobutyraldehyde; Spermine; Propynoate; Pantothenate; Propenoyl-CoA; 1,3-Diaminopropane; 3-Hydroxypropanoate; N-Acetyl-beta-alanine; beta-Alanyl-N(pi)-methyl-L-histidine; beta-Alanyl-CoA; 3-Ureidopropionate; D-4'-Phosphopantothenate; Quinolinate; beta-Alanyl-L-arginine; beta-Alanyl-L-lysine; 3-Aminopropanal; 3-Hydroxypropionyl-CoA; beta-Nitropropanoate; 3-Aminopropiononitrile

Related pathways:
Fatty acid biosynthesis; Pyrimidine metabolism; Alanine, aspartate and glutamate metabolism; Arginine and proline metabolism; Cyanoamino acid metabolism; Propanoate metabolism; Pantothenate and CoA biosynthesis
